Organism: Canis lupus familiaris

Receptors in cell-cell communication lists:
1. EPHA4: listed by ConnectomeDB2025; inferred from the human pair; PMID 12383247, 12649481, 22568954
2. EPHB1: listed by ConnectomeDB2025; inferred from the human pair; PMID 22568954, 25100946
3. EPHB2: listed by ConnectomeDB2025; inferred from the human pair; PMID 20410461, 22568954
4. EPHB3: listed by ConnectomeDB2025; inferred from the human pair; PMID 22568954, 9484836
5. EPHB4: listed by ConnectomeDB2025; inferred from the human pair; PMID 22568954, 8755474
6. EPHB6: listed by ConnectomeDB2025; inferred from the human pair; PMID 22568954

Ligand: EFNB3